Peroxisomal fatty acid beta-oxidation in Ustilago trichophora

Class: Lipid metabolism. Proteins placed by automatic annotation (unreviewed entries).

Member: acyl-CoA oxidase (EC 1.3.3.6). Genes: UTRI_03367_B (A0A5C3E3H2), UTRI_03367 (A0A5C3E3V0), UTRI_10464_B (A0A5C3EBG8), UTRI_10464 (A0A5C3ECI6), UTRI_06496 (A0A5C3ENR7), UTRI_06496_B (A0A5C3EQQ6)
  a 2,3-saturated acyl-CoA + O2 = a (2E)-enoyl-CoA + H2O2 [RHEA:38959]
